EMBL GEMs Fangia hongkongensis FSC776 DSM 21703: Fatty Acid Metabolism
Organism: Fangia hongkongensis FSC776 DSM 21703
6 reactions and 1 gene.
The model file names no subsystems; reactions are grouped by the subsystem or pathway that their identifiers have in BiGG, VMH, KEGG or MetaCyc, so a group may be only a fragment of its pathway.

1. Palmitoyl CoA desaturase  n C160CoA   n C161CoA, EC 1.14.19.1
   H+ + NADPH + O2 + Palmitoyl-CoA (n-C16:0CoA) -> 2 H2O + Hexadecenoyl-CoA (n-C16:1CoA) + NADP+  (cytosol)
   Genes: WP_018300086.1

2. Stearoyl CoA desaturase  n C180CoA   n C181CoA, EC 1.14.19.1
   H+ + NADPH + O2 + Stearoyl-CoA (n-C18:0CoA) -> 2 H2O + NADP+ + Octadecenoyl-CoA (n-C18:1CoA)  (cytosol)
   Genes: WP_018300086.1

3. FAO10
   ATP + 9 CoA + 7 FAD + 8 H2O + 8 NAD+ + Octadecenoate (n-C18:1) -> 9 Acetyl-CoA + AMP + 7 FADH2 + 8 H+ + 8 NADH + Diphosphate  (cytosol)

4. PLIPA1E160, EC 3.1.1.32
   H2O + Phosphatidylethanolamine (dihexadecanoyl, n-C16:0) -> 2-Acyl-sn-glycero-3-phosphoethanolamine (n-C16:0) + H+ + Hexadecanoate (n-C16:0)  (cytosol)

5. PLIPA1E180, EC 3.1.1.32
   H2O + Phosphatidylethanolamine (dioctadecanoyl, n-C18:0) -> 2-Acyl-sn-glycero-3-phosphoethanolamine (n-C18:0) + H+ + Octadecanoate (n-C18:0)  (cytosol)

6. Fatty acid oxidation (octadecanoate)
   ATP + 9 CoA + 8 FAD + 8 H2O + 8 NAD+ + Octadecanoate (n-C18:0) -> 9 Acetyl-CoA + AMP + 8 FADH2 + 8 H+ + 8 NADH + Diphosphate  (cytosol)